Polyketide sugar unit biosynthesis - Frondihabitans sucicola
KEGG pathway fsb00523
Organism: Frondihabitans sucicola (Prokaryotes > Bacteria > Actinomycetota > Frondihabitans)
Derived from the reference map by orthology, which does not show that the pathway is active here.
Class: Metabolism > Metabolism of terpenoids and polyketides

dTDP-L-Rha biosynthesis, Glc-1P => dTDP-L-Rha (module M00793, partly present)
Step 1: D-Glucose 1-phosphate => dTDP-glucose. dTTP + D-Glucose 1-phosphate <=> Diphosphate + dTDP-glucose (R02328, EC 2.7.7.24). Catalysed by glucose-1-phosphate thymidylyltransferase: rffH (GCM10025867_37700).
Step 2: dTDP-glucose => dTDP-4-oxo-6-deoxy-D-glucose. dTDP-glucose <=> dTDP-4-oxo-6-deoxy-D-glucose + H2O (R06513, EC 4.2.1.46). Catalysed by dTDP-glucose 4,6-dehydratase: rfbB (GCM10025867_38030).
Step 3: dTDP-4-oxo-6-deoxy-D-glucose => dTDP-4-dehydro-beta-L-rhamnose. Reaction R06514. No gene is listed for this step.
Step 4: dTDP-4-dehydro-beta-L-rhamnose => dTDP-L-rhamnose. dTDP-L-rhamnose + NADP+ <=> dTDP-4-dehydro-beta-L-rhamnose + NADPH + H+ (R02777, EC 1.1.1.133). Catalysed by dTDP-4-dehydrorhamnose reductase: rfbD (GCM10025867_38040).

Further reactions
dTDP-3-methyl-4-oxo-2,6-dideoxy-D-glucose <=> dTDP-3-methyl-4-oxo-2,6-dideoxy-L-allose (R08934, EC 5.1.3.-). Catalysed by 5-epimerase: rfbC (GCM10025867_37710).
dTDP-4-oxo-2,6-dideoxy-D-allose <=> dTDP-4-oxo-2,6-dideoxy-L-mannose (R06433, EC 5.1.3.-). Catalysed by 5-epimerase: rfbC.
dTDP-3-N,N-dimethylamino-2,3,6-trideoxy-4-keto-D-glucose <=> dTDP-3-N,N-dimethylamino-4-oxo-2,3,6-trideoxy-L-allose (R11046, EC 5.1.3.-). Catalysed by 5-epimerase: rfbC.
dTDP-6-deoxy-beta-L-talose <=> dTDP-L-rhamnose (R10279, EC 5.1.3.25). Catalysed by dTDP-L-rhamnose 4-epimerase: GCM10025867_18180.
